Lipoprotein biosynthesis (diacylglyceryl transfer) in Sphingomonas taxi

Class: Protein modification. Proteins placed by automatic annotation (unreviewed entries).

Member: phosphatidylglycerol--prolipoprotein diacylglyceryl transferase (EC 2.5.1.145). Genes: lgt (MC45_15070, A0A097EIR8)
  L-cysteinyl-[prolipoprotein] + a 1,2-diacyl-sn-glycero-3-phospho-(1'-sn-glycerol) = an S-1,2-diacyl-sn-glyceryl-L-cysteinyl-[prolipoprotein] + sn-glycerol 1-phosphate + H(+) [RHEA:56712]
